Butanoate metabolism in Marininema halotolerans

Class: Lipid metabolism. Proteins placed by automatic annotation (unreviewed entries).

Other members. Genes: SAMN05444972_101371 (A0A1I6P5Q8)
